# Phosphotransferase system (PTS) - Caproiciproducens lactatisolvens
KEGG pathway clav02060
Organism: Caproiciproducens lactatisolvens (Prokaryotes > Bacteria > Clostridia > Caproiciproducens)
The steps and any description are KEGG's general ones. This genome's genes are matched to them by orthology.
Only part of this genome's gene assignments is listed here.
Class: Environmental Information Processing > Membrane transport

[Interactions and regulation (reference wiring, genes placed by orthology)]
D-Glucose is linked to ACRQV7_03125 [ptsG] (relation type not given).
ACRQV7_03125 [ptsG] is linked to D-Glucose 6-phosphate (relation type not given).

[Genes]
ACRQV7_03125: PTS transporter subunit EIIC [K02779; EC 2.7.1.199]
